Organism: Nocardia flavorosea. Proteins placed by automatic annotation (unreviewed entries).

Other members. Genes: HGA15_02555 (A0A846Y878), HGA15_12530 (A0A846YBG5), HGA15_03875 (A0A846YC39), HGA15_11220 (A0A846YCA8), HGA15_12365 (A0A846YD06), HGA15_12535 (A0A846YDL7), HGA15_02870 (A0A846YE82), HGA15_06420 (A0A846YF51), HGA15_17915 (A0A846YG85), HGA15_13505 (A0A846YHK0), HGA15_14065 (A0A846YI28), HGA15_12650 (A0A846YJB0), HGA15_23305 (A0A846YJE8), HGA15_23300 (A0A846YN95), HGA15_33895 (A0A846YQL8), HGA15_33885 (A0A846YTR5), HGA15_33900 (A0A846YUB5), HGA15_33890 (A0A846YUY0)

Pathway: mycobactin biosynthesis (siderophore biosynthesis) in Nocardia flavorosea.
